MapMan bin: Amino acid metabolism > biosynthesis > aspartate family > aspartate-derived amino acids > isoleucine > methionine gamma-lyase
Species: Eragrostis curvula
Database: MapMan bin assignment (PLAZA 5.0)
Identifier: 4.1.2.2.8.2
Parent bin: Amino acid metabolism > biosynthesis > aspartate family > aspartate-derived amino acids > isoleucine

Genes assigned to this bin (1):
- EJB05_23697
